One subsystem of Gut microbiome atlas model msp_1048, a genome-scale metabolic model of unclassified Lachnoclostridium (metagenomic species pangenome msp_1048): 19 reactions.
The model file names no subsystems; reactions are grouped by the subsystem or pathway that their identifiers have in BiGG, VMH, KEGG or MetaCyc, so a group may be only a fragment of its pathway.

1. ATP:oxaloacetate carboxy-lyase (transphosphorylating), EC 4.1.1.49
   ATP + Oxaloacetate + H+ => ADP + CO2 + Phosphoenolpyruvate  (cytosol)

2. ATP:pyruvate O2-phosphotransferase, EC 2.7.1.40
   ADP + Phosphoenolpyruvate => ATP + Pyruvate  (cytosol)

3. pyruvate:thiamin diphosphate acetaldehydetransferase, EC 1.2.4.1, 2.2.1.6, 4.1.1.1
   Pyruvate + TPP + H+ => CO2 + 2-Hydroxyethyl-ThPP  (cytosol)

4. (S)-Lactate:NAD+ oxidoreductase, EC 1.1.1.27
   NADH + Pyruvate + H+ => NAD + L-Lactate  (cytosol)

5. pyruvate:ferredoxin 2-oxidoreductase (CoA-acetylating), EC 1.2.7.1
   CoA + Pyruvate + 2 Oxidizedferredoxin => CO2 + Acetyl-CoA + 2 H+ + 2 Reducedferredoxin  (cytosol)

6. 2-Phospho-D-glycerate hydro-lyase, EC 4.2.1.11
   2-Phospho-D-glycerate <=> H2O + Phosphoenolpyruvate  (cytosol)

7. Ethanol:NAD+ oxidoreductase, EC 1.1.1.1, 1.1.1.71
   NAD + Ethanol <=> NADH + H+ + Acetaldehyde  (cytosol)

8. alpha-D-Glucose 1-phosphate 1,6-phosphomutase, EC 5.4.2.2, 5.4.2.5
   Glucose-1-phosphate <=> D-glucose-6-phosphate  (cytosol)

9. alpha-D-Glucose 6-phosphate ketol-isomerase, EC 5.1.3.15, 5.3.1.9
   D-glucose-6-phosphate <=> beta-D-Glucose 6-phosphate  (cytosol)

10. beta-D-Glucose 6-phosphate ketol-isomerase, EC 5.3.1.9
   beta-D-Glucose 6-phosphate <=> D-fructose-6-phosphate  (cytosol)

11. D-Glyceraldehyde-3-phosphate ketol-isomerase, EC 5.3.1.1
   Glyceraldehyde3-phosphate <=> Glycerone-phosphate  (cytosol)

12. D-Glyceraldehyde-3-phosphate:NAD+ oxidoreductase(phosphorylating), EC 1.2.1.12, 1.2.1.13, 1.2.1.59
   NAD + Phosphate + Glyceraldehyde3-phosphate <=> NADH + 1,3-Bisphospho-D-glycerate  (cytosol)

13. ATP:3-phospho-D-glycerate 1-phosphotransferase, EC 2.7.2.3
   ADP + 1,3-Bisphospho-D-glycerate => ATP + H+ + 3-Phosphoglycerate  (cytosol)

14. 2-Phospho-D-glycerate 2,3-phosphomutase, EC 5.4.2.1, 5.4.2.4
   2-Phospho-D-glycerate <=> 3-Phosphoglycerate  (cytosol)

15. alpha-D-Glucose 1-epimerase, EC 5.1.3.3
   D-Glucose <=> beta-D-Glucose  (cytosol)

16. ATP:D-glucose 6-phosphotransferase, EC 2.7.1.1, 2.7.1.2
   ATP + beta-D-Glucose => ADP + beta-D-Glucose 6-phosphate  (cytosol)

17. Protein-N(pai)-phosphohistidine:sugar N(pai)-phosphotransferase, EC 2.7.1.69
   D-Glucose + H+ + Protein N-pros-phosphohistidine => D-glucose-6-phosphate + Protein histidine  (cytosol)

18. Protein-N(pai)-phosphohistidine:sugar N(pai)-phosphotransferase, EC 2.7.1.69
   H+ + Salicin + Protein N-pros-phosphohistidine => Salicin-6P + Protein histidine  (cytosol)

19. Protein-N(pai)-phosphohistidine:sugar N(pai)-phosphotransferase, EC 2.7.1.69
   H+ + Ursin + Protein N-pros-phosphohistidine => Arbutin-6P + Protein histidine  (cytosol)

Subsystem: Glycolysis / Gluconeogenesis